Coenzyme F420 biosynthesis in Natronolimnobius baerhuensis

Class: Cofactor biosynthesis. Proteins placed by automatic annotation (unreviewed entries).

Member: coenzyme F420-1:gamma-L-glutamate ligase (EC 6.3.2.34); coenzyme F420-0:L-glutamate ligase (EC 6.3.2.31). Genes: cofE (B2G88_12335, A0A202EA74)
  oxidized coenzyme F420-1 + GTP + L-glutamate = oxidized coenzyme F420-2 + GDP + phosphate + H(+) [RHEA:30523]
  oxidized coenzyme F420-0 + GTP + L-glutamate = oxidized coenzyme F420-1 + GDP + phosphate + H(+) [RHEA:30555]
Member: 2-phospho-L-lactate guanylyltransferase (EC 2.7.7.68). Genes: cofC (B2G88_15960, A0A202E6T5)
  (2S)-2-phospholactate + GTP + H(+) = (2S)-lactyl-2-diphospho-5'-guanosine + diphosphate [RHEA:63424]
Member: 2-phospho-L-lactate transferase (EC 2.7.8.28). Genes: cofD (B2G88_02235, A0A202EBJ8)
  (2S)-lactyl-2-diphospho-5'-guanosine + 7,8-didemethyl-8-hydroxy-5-deazariboflavin = oxidized coenzyme F420-0 + GMP + H(+) [RHEA:63444]
